FHIP1B: predicted functional interactions
Reactome functional interaction network. Organism: Homo sapiens.

FHIP1B has a predicted functional interaction (classifier score) with AKTIP (0.88), AP4B1 (0.90), FHIP1A (0.88), HOOK1 (0.97), HOOK2 (0.94), HOOK3 (0.88), SNX8 (0.89).